Pathway: Glyoxylate and dicarboxylate metabolism - Ruminococcus bicirculans (ex Wegman et al. 2014)
KEGG pathway rus00630
Organism: Ruminococcus bicirculans (ex Wegman et al. 2014) (Prokaryotes > Bacteria > Clostridia > Ruminococcus)
Genes are placed on KEGG's reference pathway by orthology. The organism may not use every step.
Only part of this genome's gene assignments is listed here.
Class: Metabolism > Carbohydrate metabolism

Reactions
- 2-Phosphoglycolate => Glycolate. 2-Phosphoglycolate + H2O <=> Glycolate + Orthophosphate (R01334, EC 3.1.3.18). Catalysed by phosphoglycolate phosphatase: RBI_I00754, RBI_I01000, RBI_II00235.
- Glycine => L-Serine. 5,10-Methylenetetrahydrofolate + Glycine + H2O <=> Tetrahydrofolate + L-Serine (R00945, EC 2.1.2.1). Catalysed by glycine hydroxymethyltransferase: glyA (RBI_I01120).
- Hydroxypyruvate => D-Glycerate. D-Glycerate + NAD+ <=> Hydroxypyruvate + NADH + H+ (R01388, EC 1.1.1.29). Catalysed by glycerate dehydrogenase: RBI_I00018.
- Acetyl-CoA + Oxaloacetate <=> Citrate. Citrate + CoA <=> Acetyl-CoA + H2O + Oxaloacetate (R00351, EC 2.3.3.1). Catalysed by citrate synthase: RBI_II00109.
- Citrate <=> cis-Aconitate. Citrate <=> cis-Aconitate + H2O (R01325, EC 4.2.1.3). Catalysed by aconitate hydratase: citB (RBI_I01387).
- cis-Aconitate <=> Isocitrate. Isocitrate <=> cis-Aconitate + H2O (R01900, EC 4.2.1.3). Catalysed by aconitate hydratase: citB.
- Glycolate <=> Glyoxylate. Glycolate + NAD+ <=> Glyoxylate + NADH + H+ (R00717, EC 1.1.1.29). Catalysed by glycerate dehydrogenase: RBI_I00018.
- L-Glutamate => L-Glutamine. ATP + L-Glutamate + Ammonia <=> ADP + Orthophosphate + L-Glutamine (R00253, EC 6.3.1.2). Catalysed by glutamine synthetase: glnA (RBI_I00877), glnN (RBI_I01974).
- Acetate => Acetyl-CoA. ATP + Acetate + CoA <=> AMP + Diphosphate + Acetyl-CoA (R00235, EC 6.2.1.1). Catalysed by acetyl-CoA synthetase: RBI_II00236.
- Ethylene glycol <=> Glycolaldehyde. Ethylene glycol + NAD+ <=> Glycolaldehyde + NADH + H+ (R01781, EC 1.1.1.77). Catalysed by lactaldehyde reductase: lactal_redase (RBI_I00872).
